Proteasomal Pup-dependent pathway in Tsukamurella pulmonis

Class: Protein degradation. Proteins placed by automatic annotation (unreviewed entries).

Other members. Genes: pup (SAMN04489765_2439, A0A1H1EZV9), pafA (SAMN04489765_2447, A0A1H1F0J3)
